Folate biosynthesis in Parolsenella catena JCM 31932

Genome GCF_003966955.1 (Actinomycetota); 6 of 9 orthologous groups present.

- FolE, GTP cyclohydrolase I (COG0302; EC 3.5.4.16): Pcatena_RS03090 (WP_126421524.1, 195 aa)
- NIF3, GTP cyclohydrolase II (COG0327; EC 3.5.4.16): Pcatena_RS04020 (WP_126421843.1, 264 aa), Pcatena_RS05990 (WP_126422542.1, 278 aa)
- FolK, 7,8-dihydro-6-hydroxymethylpterin-pyrophosphokinase (COG0801; EC 2.7.6.3): Pcatena_RS07815 (WP_126423165.1, 517 aa)
- FolP, Dihydropteroate synthase (COG0294; EC 2.5.1.15): Pcatena_RS07815 (WP_126423165.1, 517 aa)
- FolC, Folylpolyglutamate synthase/Dihydrofolate synthase (COG0285; EC 6.3.2.12;EC 6.3.2.17): Pcatena_RS03095 (WP_126421526.1, 478 aa)
- FolA, Dihydrofolate reductase (COG0262; EC 1.5.1.3): Pcatena_RS04900 (WP_126423421.1, 170 aa)
Not found in this genome: FolE2 (COG1469), PhoA (COG1785), FolB (COG1539)
